N(7)-methylguanine-tRNA biosynthesis in Corynebacterium mycetoides

Class: tRNA modification. Proteins placed by automatic annotation (unreviewed entries).

Member: tRNA (guanine(46)-N(7))-methyltransferase (EC 2.1.1.33). Genes: trmB (SAMN04488535_1425, A0A1G9PEN4)
  guanosine(46) in tRNA + S-adenosyl-L-methionine = N(7)-methylguanosine(46) in tRNA + S-adenosyl-L-homocysteine [RHEA:42708]
